One subsystem of EMBL GEMs Aquimarina macrocephali JAMB N27, a genome-scale metabolic model of Aquimarina macrocephali JAMB N27: 7 reactions and 5 genes.
The model file names no subsystems; reactions are grouped by the subsystem or pathway that their identifiers have in BiGG, VMH, KEGG or MetaCyc, so a group may be only a fragment of its pathway.

1. Allantoinase, EC 3.5.2.5
   Allantoin + H2O -> Allantoate + H+  (cytosol)
   Genes: WP_024768217.1 or WP_024768714.1

2. GLYCL 2, EC 2.1.2.10
   CO2 + 5,10-Methylenetetrahydrofolate + NADH + Ammonium -> Glycine + NAD+ + 5,6,7,8-Tetrahydrofolate  (cytosol)
   Genes: WP_024770055.1

3. Carboxylic acid dissociation
   CO2 + H2O <-> Carbonic acid  (cytosol)
   Genes: WP_035092611.1

4. Nitric Oxide reductase (cytochrome b) periplasmic
   Menaquinol 8 [cytosol] + 2 Nitric oxide [periplasm] -> Menaquinone 8 [cytosol] + H2O [periplasm] + Nitrous oxide [periplasm]
   Genes: WP_024772226.1

5. Nitrite Reductase (Ubiquinole-8, periplasm)
   3 Ubiquinol-8 [cytosol] + 2 H+ [periplasm] + Nitrite [periplasm] -> 3 Ubiquinone-8 [cytosol] + 2 H2O [periplasm] + Ammonium [periplasm]

6. Nitrite Reductase (Menaquinole-8, periplasm)
   3 Menaquinol 8 [cytosol] + 2 H+ [periplasm] + Nitrite [periplasm] -> 3 Menaquinone 8 [cytosol] + 2 H2O [periplasm] + Ammonium [periplasm]

7. Ureidoglycolate hydrolase, EC 3.5.3.19
   2 H+ + H2O + (-)-Ureidoglycolate -> CO2 + Glyoxylate + 2 Ammonium  (cytosol)

Genes: WP_024768217.1, WP_024768714.1, WP_024770055.1, WP_035092611.1, WP_024772226.1

Subsystem: Nitrogen metabolism